# Non-homologous end-joining - Allobranchiibius sp. GilTou73
KEGG pathway alx03450
Organism: Allobranchiibius sp. GilTou73 (Prokaryotes > Bacteria > Actinomycetota > Allobranchiibius)
Genes are placed on KEGG's reference pathway by orthology. The organism may not use every step.
Class: Genetic Information Processing > Replication and repair

## Genes
- LVQ62_01025: Ku protein [K10979]
- ligD (LVQ62_01030): non-homologous end-joining DNA ligase [K01971; EC 6.5.1.1]
- ligD (LVQ62_01035): non-homologous end-joining DNA ligase [K01971; EC 6.5.1.1]
